Organism: Mucor saturninus. Proteins placed by automatic annotation (unreviewed entries).

Member: UDP-N-acetylglucosamine--dolichyl-phosphate N-acetylglucosaminephosphotransferase (EC 2.7.8.15). Genes: INT47_008799 (A0A8H7VAL4)
  a di-trans,poly-cis-dolichyl phosphate + UDP-N-acetyl-alpha-D-glucosamine = an N-acetyl-alpha-D-glucosaminyl-diphospho-di-trans,poly-cis-dolichol + UMP [RHEA:13289]
Member: dolichyldiphosphatase (EC 3.6.1.43). Genes: INT47_011766 (A0A8H7QM57)
  a di-trans,poly-cis-dolichyl diphosphate + H2O = a di-trans,poly-cis-dolichyl phosphate + phosphate + H(+) [RHEA:14385]
Member: dolichyl-phosphate-mannose--protein mannosyltransferase (EC 2.4.1.109). Genes: INT47_000437 (A0A8H7QKE2), INT47_005036 (A0A8H7QLB0), INT47_001652 (A0A8H7RMD5)
  a di-trans,poly-cis-dolichyl beta-D-mannosyl phosphate + L-seryl-[protein] = 3-O-(alpha-D-mannosyl)-L-seryl-[protein] + a di-trans,poly-cis-dolichyl phosphate + H(+) [RHEA:17377]
  a di-trans,poly-cis-dolichyl beta-D-mannosyl phosphate + L-threonyl-[protein] = 3-O-(alpha-D-mannosyl)-L-threonyl-[protein] + a di-trans,poly-cis-dolichyl phosphate + H(+) [RHEA:53396]
Member: dolichyl-phosphate beta-D-mannosyltransferase (EC 2.4.1.83). Genes: INT47_000353 (A0A8H7V1K9)
  a di-trans,poly-cis-dolichyl phosphate + GDP-alpha-D-mannose = a di-trans,poly-cis-dolichyl beta-D-mannosyl phosphate + GDP [RHEA:21184]
Member: dolichyl-diphosphooligosaccharide--protein glycotransferase (EC 2.4.99.18). Genes: INT47_006398 (A0A8H7RIP2)
  a di-trans,poly-cis-dolichyl diphosphooligosaccharide + L-asparaginyl-[protein] = N(4)-(oligosaccharide-(1->4)-N-acetyl-beta-D-glucosaminyl-(1->4)-N-acetyl-beta-D-glucosaminyl)-L-asparaginyl-[protein] + a di-trans,poly-cis-dolichyl diphosphate + H(+) [RHEA:22980]
Member: GDP-Man:Man1GlcNAc2-PP-dolichol alpha-1,3-mannosyltransferase (EC 2.4.1.132); GDP-Man:Man2GlcNAc2-PP-dolichol alpha-1,6-mannosyltransferase (EC 2.4.1.257). Genes: INT47_001923 (A0A8H7RG68)
  a beta-D-Man-(1->4)-beta-D-GlcNAc-(1->4)-alpha-D-GlcNAc-diphospho-di-trans,poly-cis-dolichol + GDP-alpha-D-mannose = an alpha-D-Man-(1->3)-beta-D-Man-(1->4)-beta-D-GlcNAc-(1->4)-alpha-D-GlcNAc-diphospho-di-trans,poly-cis-dolichol + GDP + H(+) [RHEA:29515]
  an alpha-D-Man-(1->3)-beta-D-Man-(1->4)-beta-D-GlcNAc-(1->4)-alpha-D-GlcNAc-diphospho-di-trans,poly-cis-dolichol + GDP-alpha-D-mannose = an alpha-D-Man-(1->3)-[alpha-D-Man-(1->6)]-beta-D-Man-(1->4)-beta-D-GlcNAc-(1->4)-alpha-D-GlcNAc-diphospho-di-trans,poly-cis-dolichol + GDP + H(+) [RHEA:29519]
Member: GDP-Man:Man3GlcNAc2-PP-dolichol alpha-1,2-mannosyltransferase (EC 2.4.1.131). Genes: INT47_001304 (A0A8H7QIY5)
  an alpha-D-Man-(1->3)-[alpha-D-Man-(1->6)]-beta-D-Man-(1->4)-beta-D-GlcNAc-(1->4)-alpha-D-GlcNAc-diphospho-di-trans,poly-cis-dolichol + 2 GDP-alpha-D-mannose = an alpha-D-Man-(1->2)-alpha-D-Man-(1->2)-alpha-D-Man-(1->3)-[alpha-D-Man-(1->6)]-beta-D-Man-(1->4)-beta-D-GlcNAc-(1->4)-alpha-D-GlcNAc-diphospho-di-trans,poly-cis-dolichol + 2 GDP + 2 H(+) [RHEA:29523]
Member: dolichyl-P-Man:Man5GlcNAc2-PP-dolichol alpha-1,3-mannosyltransferase (EC 2.4.1.258). Genes: INT47_000465 (A0A8H7QN04)
  an alpha-D-Man-(1->2)-alpha-D-Man-(1->2)-alpha-D-Man-(1->3)-[alpha-D-Man-(1->6)]-beta-D-Man-(1->4)-beta-D-GlcNAc-(1->4)-alpha-D-GlcNAc-diphospho-di-trans,poly-cis-dolichol + a di-trans,poly-cis-dolichyl beta-D-mannosyl phosphate = an alpha-D-Man-(1->2)-alpha-D-Man-(1->2)-alpha-D-Man-(1->3)-[alpha-D-Man-(1->3)-alpha-D-Man-(1->6)]-beta-D-Man-(1->4)-beta-D-GlcNAc-(1->4)-alpha-D-GlcNAc-diphospho-di-trans,poly-cis-dolichol + a di-trans,poly-cis-dolichyl phosphate + H(+) [RHEA:29527]
Member: dolichyl-P-Man:Man7GlcNAc2-PP-dolichol alpha-1,6-mannosyltransferase (EC 2.4.1.260). Genes: INT47_004380 (A0A8H7R1X6)
  an alpha-D-Man-(1->2)-alpha-D-Man-(1->2)-alpha-D-Man-(1->3)-[alpha-D-Man-(1->2)-alpha-D-Man-(1->3)-alpha-D-Man-(1->6)]-beta-D-Man-(1->4)-beta-D-GlcNAc-(1->4)-alpha-D-GlcNAc-diphospho-di-trans,poly-cis-dolichol + a di-trans,poly-cis-dolichyl beta-D-mannosyl phosphate = an alpha-D-Man-(1->2)-alpha-D-Man-(1->2)-alpha-D-Man-(1->3)-[alpha-D-Man-(1->2)-alpha-D-Man-(1->3)-[alpha-D-Man-(1->6)]-alpha-D-Man-(1->6)]-beta-D-Man-(1->4)-beta-D-GlcNAc-(1->4)-alpha-D-GlcNAc-diphospho-di-trans,poly-cis-dolichol + a di-trans,poly-cis-dolichyl phosphate + H(+) [RHEA:29535]
Member: dolichyl-P-Glc:Glc1Man9GlcNAc2-PP-dolichol alpha-1,3-glucosyltransferase (EC 2.4.1.265). Genes: INT47_003930 (A0A8H7QML3)
  an alpha-D-Glc-(1->3)-alpha-D-Man-(1->2)-alpha-D-Man-(1->2)-alpha-D-Man-(1->3)-[alpha-D-Man-(1->2)-alpha-D-Man-(1->3)-[alpha-D-Man-(1->2)-alpha-D-Man-(1->6)]-alpha-D-Man-(1->6)]-beta-D-Man-(1->4)-beta-D-GlcNAc-(1->4)-alpha-D-GlcNAc-diphospho-di-trans,poly-cis-dolichol + a di-trans,poly-cis-dolichyl beta-D-glucosyl phosphate = an alpha-D-Glc-(1->3)-alpha-D-Glc-(1->3)-alpha-D-Man-(1->2)-alpha-D-Man-(1->2)-alpha-D-Man-(1->3)-[alpha-D-Man-(1->2)-alpha-D-Man-(1->3)-[alpha-D-Man-(1->2)-alpha-D-Man-(1->6)]-alpha-D-Man-(1->6)]-beta-D-Man-(1->4)-beta-D-GlcNAc-(1->4)-alpha-D-GlcNAc-diphospho-di-trans,poly-cis-dolichol + a di-trans,poly-cis-dolichyl phosphate + H(+) [RHEA:31307]
Member: ditrans,polycis-polyprenyl diphosphate synthase [(2E,6E)-farnesyl diphosphate specific] (EC 2.5.1.87). Genes: INT47_000055 (A0A8H7RJR1)
  n isopentenyl diphosphate + (2E,6E)-farnesyl diphosphate = a di-trans,poly-cis-polyprenyl diphosphate + n diphosphate [RHEA:53008]
Member: dolichyl-phosphate-mannose--protein mannosyltransferase (EC 2.4.1.109). Genes: INT47_012516 (A0A8H7QJL3), INT47_004715 (A0A8H7QPS0), INT47_012917 (A0A8H7URB9), INT47_000080 (A0A8H7VBZ9)
  a di-trans,poly-cis-dolichyl beta-D-mannosyl phosphate + L-threonyl-[protein] = 3-O-(alpha-D-mannosyl)-L-threonyl-[protein] + a di-trans,poly-cis-dolichyl phosphate + H(+) [RHEA:53396]
  a di-trans,poly-cis-dolichyl beta-D-mannosyl phosphate + L-seryl-[protein] = 3-O-(alpha-D-mannosyl)-L-seryl-[protein] + a di-trans,poly-cis-dolichyl phosphate + H(+) [RHEA:17377]
Other members. Genes: INT47_011494 (A0A8H7QNQ2), INT47_010395 (A0A8H7QQ16), INT47_011927 (A0A8H7QSS6), INT47_011905 (A0A8H7QTM5), INT47_007730 (A0A8H7QYC8), INT47_002055 (A0A8H7R1P6), INT47_011601 (A0A8H7R6E3), INT47_011983 (A0A8H7R6F1), INT47_011339 (A0A8H7RMC0), INT47_010625 (A0A8H7UXD2), INT47_010059 (A0A8H7UYG6), INT47_001752 (A0A8H7V6W8), INT47_004585 (A0A8H7VCX0)

Pathway: protein glycosylation (protein modification) in Mucor saturninus.
